Phenylalanine metabolism - Pectobacterium polonicum
KEGG pathway ppoo00360
Organism: Pectobacterium polonicum (Prokaryotes > Bacteria > Enterobacteria > Pectobacterium)
The steps and any description are KEGG's general ones. This genome's genes are matched to them by orthology.
Only part of this genome's gene assignments is listed here.
Class: Metabolism > Amino acid metabolism

## Reactions
- Phenyllactate <=> Phenylpyruvate. Phenyllactate + NAD+ <=> Phenylpyruvate + NADH + H+ (R01370, EC 1.1.1.237). Catalysed by hydroxycarboxylate dehydrogenase B: LW347_07580, LW347_09670.
- Phenylpyruvate <=> L-Phenylalanine. L-Phenylalanine + 2-Oxoglutarate <=> Phenylpyruvate + L-Glutamate (R00694, EC 2.6.1.1, 2.6.1.57, 2.6.1.9). Catalysed by aspartate aminotransferase: LW347_04440; aspartate aminotransferase: LW347_09315; histidinol-phosphate aminotransferase: hisC (LW347_09110); aromatic-amino-acid transaminase: LW347_17700.
- D-Phenylalanine => Phenylpyruvate. D-Phenylalanine + H2O + Quinone <=> Phenylpyruvate + Ammonia + Hydroquinone (R01374, EC 1.4.5.1). Catalysed by D-amino-acid dehydrogenase: LW347_10235.
- D-Phenylalanine <=> Phenylpyruvate. D-Phenylalanine + 2-Oxoglutarate <=> Phenylpyruvate + D-Glutamate (R01582, EC 2.6.1.21). Catalysed by D-alanine transaminase: LW347_14640.
- L-Phenylalanine => 2-Phenylacetamide. L-Phenylalanine + Oxygen <=> 2-Phenylacetamide + CO2 (R00698, EC 1.11.1.21). Catalysed by catalase-peroxidase: katG (LW347_12205).
- Phenyllactate <=> Phenylpyruvate. Phenyllactate + NADP+ <=> Phenylpyruvate + NADPH + H+ (R01371, EC 1.1.1.237). Catalysed by hydroxycarboxylate dehydrogenase B: LW347_07580, LW347_09670.
